IMP biosynthesis via de novo pathway in Paracoccus tibetensis

Class: Purine metabolism. Proteins placed by automatic annotation (unreviewed entries).

Sub-pathway: IMP from 5-formamido-1-(5-phospho-D-ribosyl)imidazole-4-carboxamide
Step 1 of 1: IMP cyclohydrolase (EC 3.5.4.10); phosphoribosylaminoimidazolecarboxamide formyltransferase (EC 2.1.2.3). Genes: purH (SAMN05660710_00950, A0A1G5E5B7)
  IMP + H2O = 5-formamido-1-(5-phospho-D-ribosyl)imidazole-4-carboxamide [RHEA:18445]
  (6R)-10-formyltetrahydrofolate + 5-amino-1-(5-phospho-beta-D-ribosyl)imidazole-4-carboxamide = 5-formamido-1-(5-phospho-D-ribosyl)imidazole-4-carboxamide + (6S)-5,6,7,8-tetrahydrofolate [RHEA:22192]

Sub-pathway: N(1)-(5-phospho-D-ribosyl)glycinamide from 5-phospho-alpha-D-ribose 1-diphosphate
Step 1 of 2: amidophosphoribosyltransferase (EC 2.4.2.14). Genes: purF (SAMN05660710_02592, A0A1G5ICE5)
  5-phospho-beta-D-ribosylamine + L-glutamate + diphosphate = 5-phospho-alpha-D-ribose 1-diphosphate + L-glutamine + H2O [RHEA:14905]
Step 2 of 2: phosphoribosylamine--glycine ligase (EC 6.3.4.13). Genes: purD (SAMN05660710_00782, A0A1G5DG12)
  5-phospho-beta-D-ribosylamine + glycine + ATP = N(1)-(5-phospho-beta-D-ribosyl)glycinamide + ADP + phosphate + H(+) [RHEA:17453]

Sub-pathway: N(2)-formyl-N(1)-(5-phospho-D-ribosyl)glycinamide from N(1)-(5-phospho-D-ribosyl)glycinamide (10-formyl THF route)
Step 1 of 1: phosphoribosylglycinamide formyltransferase 1 (EC 2.1.2.2). Genes: purN (SAMN05660710_01408, A0A1G5FGK1)
  N(1)-(5-phospho-beta-D-ribosyl)glycinamide + (6R)-10-formyltetrahydrofolate = N(2)-formyl-N(1)-(5-phospho-beta-D-ribosyl)glycinamide + (6S)-5,6,7,8-tetrahydrofolate + H(+) [RHEA:15053]

Sub-pathway: 5-amino-1-(5-phospho-D-ribosyl)imidazole from N(2)-formyl-N(1)-(5-phospho-D-ribosyl)glycinamide
Step 1 of 2: phosphoribosylformylglycinamidine synthase (EC 6.3.5.3). Genes: purS (SAMN05660710_00366, A0A1G5C1Z6), purL (SAMN05660710_02047, A0A1G5H9U8)
  N(2)-formyl-N(1)-(5-phospho-beta-D-ribosyl)glycinamide + L-glutamine + ATP + H2O = 2-formamido-N(1)-(5-O-phospho-beta-D-ribosyl)acetamidine + L-glutamate + ADP + phosphate + H(+) [RHEA:17129]
Step 1 of 2: phosphoribosylformylglycinamidine synthase (EC 6.3.5.3); glutaminase (EC 3.5.1.2). Genes: purQ (SAMN05660710_02933, A0A1G5J2P9)
  N(2)-formyl-N(1)-(5-phospho-beta-D-ribosyl)glycinamide + L-glutamine + ATP + H2O = 2-formamido-N(1)-(5-O-phospho-beta-D-ribosyl)acetamidine + L-glutamate + ADP + phosphate + H(+) [RHEA:17129]
  L-glutamine + H2O = L-glutamate + NH4(+) [RHEA:15889]
Step 2 of 2: phosphoribosylformylglycinamidine cyclo-ligase (EC 6.3.3.1). Genes: purM (SAMN05660710_01409, A0A1G5FGV5)
  2-formamido-N(1)-(5-O-phospho-beta-D-ribosyl)acetamidine + ATP = 5-amino-1-(5-phospho-beta-D-ribosyl)imidazole + ADP + phosphate + H(+) [RHEA:23032]

Sub-pathway: 5-amino-1-(5-phospho-D-ribosyl)imidazole-4-carboxylate from 5-amino-1-(5-phospho-D-ribosyl)imidazole (N5-CAIR route)
Step 1 of 2: 5-(carboxyamino)imidazole ribonucleotide synthase (EC 6.3.4.18). Genes: purK (SAMN05660710_02594, A0A1G5ICX4)
  5-amino-1-(5-phospho-beta-D-ribosyl)imidazole + hydrogencarbonate + ATP = 5-carboxyamino-1-(5-phospho-D-ribosyl)imidazole + ADP + phosphate + 2 H(+) [RHEA:19317]
Step 2 of 2: 5-(carboxyamino)imidazole ribonucleotide mutase (EC 5.4.99.18). Genes: purE (SAMN05660710_02595, A0A1G5IDW3)
  5-carboxyamino-1-(5-phospho-D-ribosyl)imidazole + H(+) = 5-amino-1-(5-phospho-D-ribosyl)imidazole-4-carboxylate [RHEA:13193]

Sub-pathway: 5-amino-1-(5-phospho-D-ribosyl)imidazole-4-carboxamide from 5-amino-1-(5-phospho-D-ribosyl)imidazole-4-carboxylate
Step 1 of 2: phosphoribosylaminoimidazolesuccinocarboxamide synthase (EC 6.3.2.6). Genes: purC (SAMN05660710_00367, A0A1G5C1W7)
  5-amino-1-(5-phospho-D-ribosyl)imidazole-4-carboxylate + L-aspartate + ATP = (2S)-2-[5-amino-1-(5-phospho-beta-D-ribosyl)imidazole-4-carboxamido]succinate + ADP + phosphate + 2 H(+) [RHEA:22628]
Step 2 of 2: adenylosuccinate lyase (EC 4.3.2.2). Genes: SAMN05660710_00382 (A0A1G5C2N6)
  (2S)-2-[5-amino-1-(5-phospho-beta-D-ribosyl)imidazole-4-carboxamido]succinate = 5-amino-1-(5-phospho-beta-D-ribosyl)imidazole-4-carboxamide + fumarate [RHEA:23920]
  N(6)-(1,2-dicarboxyethyl)-AMP = fumarate + AMP [RHEA:16853]

Sub-pathway: formate from 10-formyl-5,6,7,8-tetrahydrofolate
Step 1 of 1: formyltetrahydrofolate deformylase (EC 3.5.1.10). Genes: purU (SAMN05660710_02183, A0A1G5HGF4), purU (SAMN05660710_03173, A0A1G5JG33)
  (6R)-10-formyltetrahydrofolate + H2O = (6S)-5,6,7,8-tetrahydrofolate + formate + H(+) [RHEA:19833]
